CDP-diacylglycerol biosynthesis in Lactiplantibacillus garii

Class: Phospholipid metabolism. Proteins placed by automatic annotation (unreviewed entries).

Sub-pathway: CDP-diacylglycerol from sn-glycerol 3-phosphate
Step 3 of 3: phosphatidate cytidylyltransferase (EC 2.7.7.41). Genes: D1831_03660 (A0A426D9F7)
  a 1,2-diacyl-sn-glycero-3-phosphate + CTP + H(+) = a CDP-1,2-diacyl-sn-glycerol + diphosphate [RHEA:16229]
